10089 (GEMsforTrophicLevels): Transport reactions (part 12 of 22)
Organism: Mus caroli
4025 reactions and 599 genes.

- lactose [Golgi apparatus] -> lactose [cytosol]. HMR_8913, no gene assigned.
- lactose [cytosol] <-> lactose [lysosome]. HMR_8763, no gene assigned.
- Na+ [extracellular] + NH3 [cytosol] -> Na+ [cytosol] + NH3 [extracellular]. HMR_8925, encoded by Slc9a2 [MGP_CAROLIEiJ_G0014084] or Slc9a3 [MGP_CAROLIEiJ_G0018716] or Slc9a1 [MGP_CAROLIEiJ_G0026588].
- (1R,2S)-naphthalene 1,2-oxide [cytosol] <-> (1R,2S)-naphthalene 1,2-oxide [extracellular]. HMR_8927, no gene assigned.
- progesterone [cytosol] <-> progesterone [extracellular]. HMR_8931, no gene assigned.
- XTP [cytosol] <-> XTP [extracellular]. HMR_9173, no gene assigned.
- itaconate [cytosol] <-> itaconate [extracellular]. HMR 9175, no gene assigned.
- estriol [cytosol] <-> estriol [extracellular]. HMR 9176, no gene assigned.
- D-arginine [cytosol] <-> D-arginine [extracellular]. HMR_9182, no gene assigned.
- ADP-glucose [cytosol] <-> ADP-glucose [extracellular]. HMR_9183, no gene assigned.
- ADP-mannose [cytosol] <-> ADP-mannose [extracellular]. HMR 9184, no gene assigned.
- D-ribulose [cytosol] <-> D-ribulose [extracellular]. HMR 9185, no gene assigned.
- glucose-1,6-bisphosphate [cytosol] <-> glucose-1,6-bisphosphate [extracellular]. HMR 9187, no gene assigned.
- hyodeoxycholate [cytosol] <-> hyodeoxycholate [extracellular]. HMR 9188, no gene assigned.
- glycodeoxycholate [cytosol] <-> glycodeoxycholate [extracellular]. HMR 9189, no gene assigned.
- agmatine [cytosol] <-> agmatine [extracellular]. HMR_9193, encoded by Slc22a2 [MGP_CAROLIEiJ_G0021050].
- Fe3+ [extracellular] -> Fe3+ [cytosol]. HMR_9196, encoded by Slc40a1 [MGP_CAROLIEiJ_G0014110] or MGP_CAROLIEiJ_G0033253.
- lipoic acid [extracellular] + 2 Na+ [extracellular] -> lipoic acid [cytosol] + 2 Na+ [cytosol]. HMR 9608, encoded by Slc5a6 [MGP_CAROLIEiJ_G0027073].
- Na+ [extracellular] + succinate [extracellular] -> Na+ [cytosol] + succinate [cytosol]. Na+/succinate symporter, encoded by Slc13a2 [MGP_CAROLIEiJ_G0016805].
- L-iduronic acid [cytosol] -> L-iduronic acid [extracellular]. HMR_9636, no gene assigned.
- 5-deoxyadenosine [cytosol] <-> 5-deoxyadenosine [extracellular]. HMR_9637, no gene assigned.
- 4-aminobutanal [cytosol] <-> 4-aminobutanal [extracellular]. HMR 9638, no gene assigned.
- alloxan [cytosol] <-> alloxan [extracellular]. HMR 9639, no gene assigned.
- sphingosine [cytosol] <-> sphingosine [extracellular]. HMR_9641, no gene assigned.
- ADP-ribose-2-phosphate [cytosol] <-> ADP-ribose-2-phosphate [extracellular]. HMR 9642, no gene assigned.
- G00040 [cytosol] <-> G00040 [extracellular]. HMR_9643, no gene assigned.
- G00079 [cytosol] <-> G00079 [extracellular]. HMR 9644, no gene assigned.
- G00082 [cytosol] <-> G00082 [extracellular]. HMR_9645, no gene assigned.
- V3(NeuAc)2-Gb5Cer [cytosol] <-> V3(NeuAc)2-Gb5Cer [extracellular]. HMR 9647, no gene assigned.
- coproporphyrin I [cytosol] <-> coproporphyrin I [extracellular]. HMR_9649, no gene assigned.
- G00086 [cytosol] <-> G00086 [extracellular]. HMR_9651, no gene assigned.
- homovanillate [cytosol] -> homovanillate [extracellular]. HMR 9652, no gene assigned.
- 4-hydroxyretinoic acid [cytosol] <-> 4-hydroxyretinoic acid [extracellular]. HMR 9656, no gene assigned.
- 3-deoxy-D-glycero-D-galacto-2-nonulosonic acid [cytosol] <-> 3-deoxy-D-glycero-D-galacto-2-nonulosonic acid [extracellular]. HMR 9657, no gene assigned.
- eumelanin [cytosol] <-> eumelanin [extracellular]. HMR_9659, no gene assigned.
- dolichol [cytosol] -> dolichol [extracellular]. HMR 9720, no gene assigned.
- glycogen [cytosol] <-> glycogen [extracellular]. HMR_9728, no gene assigned.
- D-glucitol [cytosol] <-> D-glucitol [extracellular]. HMR_4312, encoded by Copa [MGP_CAROLIEiJ_G0014885] or Copg2 [MGP_CAROLIEiJ_G0028193] or Copg1 [MGP_CAROLIEiJ_G0028621] or Copb1 [MGP_CAROLIEiJ_G0030346] or Cope [MGP_CAROLIEiJ_G0031140] or Arcn1 [MGP_CAROLIEiJ_G0032125] or Copb2 [MGP_CAROLIEiJ_G0032549].
- creatine-phosphate [mitochondria] -> creatine-phosphate [cytosol]. HMR_8430, no gene assigned.
- creatine-phosphate [cytosol] <-> creatine-phosphate [extracellular]. Transport of Creatine Phosphate, Extracellular (Assumed Diffusion), no gene assigned.
- (S)-3-sulfolactate [mitochondria] -> (S)-3-sulfolactate [cytosol]. HMR_8070, no gene assigned.
- (S)-3-sulfolactate [cytosol] -> (S)-3-sulfolactate [extracellular]. HMR_8071, no gene assigned.
- SAM [cytosol] -> SAM [mitochondria]. HMR_9015, encoded by Slc25a26 [MGP_CAROLIEiJ_G0028669]. PMID 14674884.
- CDP [cytosol] -> CDP [mitochondria]. HMR 9019, no gene assigned.
- FAD [cytosol] -> FAD [mitochondria]. HMR_9020, encoded by Slc25a32 [MGP_CAROLIEiJ_G0019756]. PMID 32166001.
- pentanoyl-CoA [cytosol] <-> pentanoyl-CoA [mitochondria]. HMR 0166, no gene assigned.
- heptanoyl-CoA [cytosol] <-> heptanoyl-CoA [mitochondria]. HMR 0172, no gene assigned.
- octanoyl-CoA [cytosol] <-> octanoyl-CoA [mitochondria]. HMR_0175, no gene assigned.
- nonanoyl-CoA [cytosol] <-> nonanoyl-CoA [mitochondria]. HMR 0178, no gene assigned.
- decanoyl-CoA [cytosol] <-> decanoyl-CoA [mitochondria]. HMR 0182, no gene assigned.
- undecanoyl-CoA [cytosol] <-> undecanoyl-CoA [mitochondria]. HMR 0185, no gene assigned.
- acyl-CoA pool [cytosol] -> acyl-CoA pool [mitochondria]. HMR_0578, no gene assigned. PMID 1550861.
- CL pool [cytosol] <-> CL pool [mitochondria]. HMR 0587, no gene assigned.
- 5(S)-HPETE [cytosol] <-> 5(S)-HPETE [mitochondria]. HMR 0962, no gene assigned.
- 5-oxo-6-trans-LTB4 [cytosol] <-> 5-oxo-6-trans-LTB4 [mitochondria]. HMR_1145, no gene assigned.
- 3-oxo-10(R)-hydroxy-octadeca-(6E,8E,12Z)-trienoate [cytosol] <-> 3-oxo-10(R)-hydroxy-octadeca-(6E,8E,12Z)-trienoate [mitochondria]. HMR_1173, no gene assigned.
- 5-oxo-(6E)-12-epi-LTB4 [cytosol] <-> 5-oxo-(6E)-12-epi-LTB4 [mitochondria]. HMR_1187, no gene assigned.
- 3-oxo-10(S)-hydroxy-octadeca-(6E,8E,12Z)-trienoate [cytosol] <-> 3-oxo-10(S)-hydroxy-octadeca-(6E,8E,12Z)-trienoate [mitochondria]. HMR_1215, no gene assigned.
- 20-COOH-10,11-dihydro-LTB4 [cytosol] <-> 20-COOH-10,11-dihydro-LTB4 [mitochondria]. HMR 1243, no gene assigned.
- 10,11-dihydro-LTB4-CoA [cytosol] -> 10,11-dihydro-LTB4-CoA [mitochondria]. HMR_1267, no gene assigned.
- 10,11-dihydro-12-epi-LTB4 [cytosol] <-> 10,11-dihydro-12-epi-LTB4 [mitochondria]. HMR 1284, no gene assigned.
- HMG-CoA [cytosol] <-> HMG-CoA [mitochondria]. HMR_1572, no gene assigned.
- 5beta-cholestan-3alpha,7alpha,12alpha-triol [cytosol] <-> 5beta-cholestan-3alpha,7alpha,12alpha-triol [mitochondria]. HMR_1602, no gene assigned. PMID 12543708.
- cholesterol-STAR [cytosol] <-> cholesterol-STAR [mitochondria]. HMR_1925, no gene assigned.
- isocaproic-aldehyde [mitochondria] -> isocaproic-aldehyde [cytosol]. HMR_1930, no gene assigned.
- isocaproic-aldehyde [cytosol] <-> isocaproic-aldehyde [extracellular]. HMR_8100, no gene assigned.
- isocaproic-aldehyde [cytosol] <-> isocaproic-aldehyde [endoplasmic reticulum]. 4-Methylpentanal Transport, Endoplasmatic Reticulum, no gene assigned. PMID 8428987.
- pregnenolone [cytosol] <-> pregnenolone [mitochondria]. HMR_1936, no gene assigned.
- 11-deoxycortisol [cytosol] -> 11-deoxycortisol [mitochondria]. HMR_1994, no gene assigned. PMID 15583024.
- cortisol [cytosol] <-> cortisol [mitochondria]. HMR_1997, no gene assigned.
- 11-deoxycorticosterone [cytosol] -> 11-deoxycorticosterone [mitochondria]. HMR_2008, no gene assigned. PMID 15583024.
- aldosterone [mitochondria] -> aldosterone [cytosol]. HMR_2012, no gene assigned.
- aldosterone [cytosol] <-> aldosterone [extracellular]. HMR_2013, no gene assigned.
- estrone-2,3-quinone [cytosol] <-> estrone-2,3-quinone [mitochondria]. HMR_2065, no gene assigned.
- estrone-3,4-quinone [cytosol] <-> estrone-3,4-quinone [mitochondria]. HMR_2080, no gene assigned.
- 17beta-estradiol-3,4-quinone [cytosol] + H+ [inner mitochondria] -> 17beta-estradiol-3,4-quinone [mitochondria] + H+ [mitochondria]. HMR_2094, no gene assigned.
- 17beta-estradiol-2,3-quinone [cytosol] <-> 17beta-estradiol-2,3-quinone [mitochondria]. HMR_2105, no gene assigned.
- 2-methyl-3-oxopropanoate [cytosol] <-> 2-methyl-3-oxopropanoate [mitochondria]. HMR_3762, no gene assigned.
- methylmalonate [cytosol] <-> methylmalonate [mitochondria]. HMR_3789, no gene assigned.
- L-glutamate 5-semialdehyde [cytosol] <-> L-glutamate 5-semialdehyde [mitochondria]. HMR_3818, no gene assigned.
- H2O2 [cytosol] <-> H2O2 [mitochondria]. HMR_3946, no gene assigned.
- aminoacetone [mitochondria] -> aminoacetone [cytosol]. HMR_3954, no gene assigned.
- aminoacetone [extracellular] <-> aminoacetone [cytosol]. Assumed Passive Diffusion into Extracellular Space, no gene assigned.
- thiamin-PP [cytosol] + H+ [inner mitochondria] -> H+ [mitochondria] + thiamin-PP [mitochondria]. HMR_4205, no gene assigned.
- nicotinamide D-ribonucleotide [cytosol] <-> nicotinamide D-ribonucleotide [mitochondria]. HMR 4266, no gene assigned.
- phenylacetaldehyde [cytosol] + H+ [inner mitochondria] -> H+ [mitochondria] + phenylacetaldehyde [mitochondria]. HMR_4684, no gene assigned.
- phenylacetaldehyde [cytosol] <-> phenylacetaldehyde [mitochondria]. Intracellular Transport of Pacald, no gene assigned.
- pantetheine [cytosol] <-> pantetheine [mitochondria]. HMR_4720, no gene assigned.
- N-pantothenoylcysteine [cytosol] <-> N-pantothenoylcysteine [mitochondria]. HMR_4729, no gene assigned.
- protoporphyrinogen IX [cytosol] -> protoporphyrinogen IX [mitochondria]. HMR_4754, encoded by Abcb6 [MGP_CAROLIEiJ_G0014286].
- protoporphyrin [cytosol] <-> protoporphyrin [mitochondria]. HMR 4756, encoded by Abcb6 [MGP_CAROLIEiJ_G0014286].
- heme [cytosol] <-> heme [mitochondria]. HMR_4760, encoded by Abcb6 [MGP_CAROLIEiJ_G0014286]. PMID 17785948.
- GDP [cytosol] + GTP [mitochondria] <-> GDP [mitochondria] + GTP [cytosol]. HMR_4843, encoded by Aldh3a1 [MGP_CAROLIEiJ_G0016472] or LOC110285705 [MGP_CAROLIEiJ_G0022478] or Aldh1a3 [MGP_CAROLIEiJ_G0029842]. PMID 11078702.
- dUMP [mitochondria] -> dUMP [cytosol]. HMR_4850, no gene assigned. PMID 12657464, 14519855, 16194150.
- dUMP [cytosol] <-> dUMP [nucleus]. HMR_7859, no gene assigned.
- NH3 [cytosol] <-> NH3 [mitochondria]. HMR_4874, no gene assigned. PMID 3888072.
- H2O [cytosol] <-> H2O [mitochondria]. HMR_4888, encoded by Aqp8 [MGP_CAROLIEiJ_G0030429]. PMID 3888072, 4684694.
- O2 [cytosol] <-> O2 [mitochondria]. HMR_4898, no gene assigned.
- ATP [cytosol] + Pi [mitochondria] -> ATP [mitochondria] + Pi [cytosol]. HMR_4905, no gene assigned. PMID 8132483.
- CoA [cytosol] <-> CoA [mitochondria]. HMR_4914, encoded by Slc25a16 [MGP_CAROLIEiJ_G0015393] or Slc25a42 [MGP_CAROLIEiJ_G0031135]. PMID 14598172, 19429682.
- CO2 [cytosol] <-> CO2 [mitochondria]. HMR_4922, no gene assigned. PMID 3888072, 911815.
- urea [cytosol] <-> urea [mitochondria]. HMR_4951, encoded by MGP_CAROLIEiJ_G0032409. PMID 10505683, 10747366, 11546670, 12571750, 12856182, 8514890, 9124577.
- thymine [cytosol] -> thymine [mitochondria]. HMR_4979, no gene assigned. PMID 12838422, 168203, 3728675, 8438778, 12006583, 14747464, 16595656, 17187757, 17279066, 6778226, 7479738, 7419607, 1260500.
- dGMP [mitochondria] -> dGMP [cytosol]. HMR_4998, no gene assigned.
- dGMP [cytosol] <-> dGMP [lysosome]. HMR_8492, no gene assigned.
- dihydrothymine [mitochondria] -> dihydrothymine [cytosol]. HMR_5014, no gene assigned. PMID 1260500.
- dihydrothymine [cytosol] + Na+ [cytosol] <-> Na+ [extracellular] + dihydrothymine [extracellular]. Transport of 5, 6-Dihydrothymine, Sodium Symport (EC 3.1.1.4), no gene assigned.
- dihydrothymine [cytosol] <-> dihydrothymine [extracellular]. Transport of 5, 6-Dihydrothymine, Diffusion (EC 3.1.1.4), no gene assigned.
- NH4+ [cytosol] <-> NH4+ [mitochondria]. HMR_5022, encoded by Rhag [MGP_CAROLIEiJ_G0021616] or MGP_CAROLIEiJ_G0025157 or MGP_CAROLIEiJ_G0025158 or Rhcg [MGP_CAROLIEiJ_G0029881].
- guanosine [mitochondria] -> guanosine [cytosol]. HMR_5036, encoded by Slc29a1 [MGP_CAROLIEiJ_G0021649]. PMID 12838422, 12006583, 14747464, 16595656, 17187757, 17279066, 7479738.
- guanosine [cytosol] <-> guanosine [extracellular]. HMR_5037, encoded by Slc29a1 [MGP_CAROLIEiJ_G0021649] or Slc29a2 [MGP_CAROLIEiJ_G0022528]. PMID 12838422, 12006583, 14747464, 16595656, 17187757, 17279066, 7479738.
- guanosine [extracellular] + Na+ [extracellular] -> guanosine [cytosol] + Na+ [cytosol]. HMR_5129, encoded by Slc28a3 [MGP_CAROLIEiJ_G0018601]. PMID 12856181, 10772724.
- guanosine [cytosol] <-> guanosine [lysosome]. HMR_7729, encoded by MGP_CAROLIEiJ_G0015358.
- guanosine [extracellular] + H+ [extracellular] <-> guanosine [cytosol] + H+ [cytosol]. Guanosine Transport in via Proton Symport Reversible, encoded by Slc28a3 [MGP_CAROLIEiJ_G0018601].
- guanosine [extracellular] + 2 Na+ [extracellular] -> guanosine [cytosol] + 2 Na+ [cytosol]. HMR_6360, encoded by Slc28a3 [MGP_CAROLIEiJ_G0018601]. PMID 12856181.
- Pi [cytosol] + H+ [inner mitochondria] -> H+ [mitochondria] + Pi [mitochondria]. HMR_5043, encoded by Slc25a3 [MGP_CAROLIEiJ_G0015725]. PMID 14598172, 18406340, 2670944, 8132483.
- mitoApo-[ACP] [cytosol] -> mitoApo-[ACP] [mitochondria]. HMR_5222, no gene assigned.
- mitothioredoxin [cytosol] -> mitothioredoxin [mitochondria]. HMR_5223, no gene assigned.
- STAR [mitochondria] -> STAR [cytosol]. HMR_5225, no gene assigned.
- STAR [cytosol] -> STAR [lysosome]. HMR_5224, no gene assigned.
- apocytochrome-C [cytosol] <-> apocytochrome-C [mitochondria]. HMR_5227, no gene assigned.
- dTMP [cytosol] <-> dTMP [mitochondria]. HMR_5304, no gene assigned. PMID 17124168.
- propanoyl-CoA [cytosol] <-> propanoyl-CoA [mitochondria]. HMR_5361, no gene assigned.
- ADP [cytosol] + ATP [mitochondria] <-> ADP [mitochondria] + ATP [cytosol]. HMR_6328, encoded by Slc25a4 [MGP_CAROLIEiJ_G0031030] or Slc25a5 [MGP_CAROLIEiJ_G0032992]. PMID 1459, 18406340, 8132483, 14598172.
- ATP [mitochondria] + dATP [cytosol] -> ATP [cytosol] + dATP [mitochondria]. HMR_6338, encoded by Slc25a19 [MGP_CAROLIEiJ_G0017413]. PMID 14598172.
- ATP [mitochondria] + dGTP [cytosol] -> ATP [cytosol] + dGTP [mitochondria]. HMR_6339, encoded by Slc25a19 [MGP_CAROLIEiJ_G0017413]. PMID 14598172.
- ATP [mitochondria] + dUTP [cytosol] -> ATP [cytosol] + dUTP [mitochondria]. HMR_6340, encoded by Slc25a19 [MGP_CAROLIEiJ_G0017413]. PMID 14598172.
- ADP [mitochondria] + dATP [cytosol] -> ADP [cytosol] + dATP [mitochondria]. HMR_6341, encoded by Slc25a19 [MGP_CAROLIEiJ_G0017413]. PMID 14598172.
- ADP [mitochondria] + dGTP [cytosol] -> ADP [cytosol] + dGTP [mitochondria]. HMR_6342, encoded by Slc25a19 [MGP_CAROLIEiJ_G0017413]. PMID 14598172.
- ADP [mitochondria] + dUTP [cytosol] -> ADP [cytosol] + dUTP [mitochondria]. HMR_6343, encoded by Slc25a19 [MGP_CAROLIEiJ_G0017413]. PMID 14598172.
- dihydrolipoamide [cytosol] + H+ [inner mitochondria] -> dihydrolipoamide [mitochondria] + H+ [mitochondria]. HMR 6408, no gene assigned.
- 3-carboxy-alpha-chromanol [cytosol] <-> 3-carboxy-alpha-chromanol [mitochondria]. HMR_6438, no gene assigned.
- gamma-carboxyethyl-hydroxychroman [mitochondria] -> gamma-carboxyethyl-hydroxychroman [cytosol]. HMR_6454, no gene assigned.
- 5-carboxy-gamma-chromanol [mitochondria] + H+ [mitochondria] -> 5-carboxy-gamma-chromanol [cytosol] + H+ [cytosol]. HMR_6455, no gene assigned.
- 13-carboxy-gamma-tocopherol [cytosol] -> 13-carboxy-gamma-tocopherol [mitochondria]. HMR_6469, no gene assigned.
- FAD [mitochondria] + FADH2 [cytosol] <-> FAD [cytosol] + FADH2 [mitochondria]. HMR_6513, no gene assigned.
- hydrogen-cyanide [cytosol] <-> hydrogen-cyanide [mitochondria]. HMR_6517, no gene assigned.
- thioredoxin [cytosol] + H+ [inner mitochondria] -> H+ [mitochondria] + thioredoxin [mitochondria]. HMR_6618, no gene assigned.
- oxidized thioredoxin [cytosol] + H+ [inner mitochondria] -> H+ [mitochondria] + oxidized thioredoxin [mitochondria]. HMR_6620, no gene assigned.
- 4-hydroxybenzoate [cytosol] <-> 4-hydroxybenzoate [mitochondria]. HMR_6890, no gene assigned.
- all-trans-decaprenyl-diphosphate [cytosol] <-> all-trans-decaprenyl-diphosphate [mitochondria]. HMR_6902, no gene assigned.
- H+ [cytosol] -> H+ [mitochondria]. HMR_7638, encoded by Slc25a27 [MGP_CAROLIEiJ_G0021633] or Ucp3 [MGP_CAROLIEiJ_G0030046] or Ucp2 [MGP_CAROLIEiJ_G0030047] or Ucp1 [MGP_CAROLIEiJ_G0031265] or Slc25a14 [MGP_CAROLIEiJ_G0033046].
- glyoxalate [cytosol] <-> glyoxalate [mitochondria]. HMR_7708, no gene assigned.
- succinyl-CoA [cytosol] + H+ [inner mitochondria] -> H+ [mitochondria] + succinyl-CoA [mitochondria]. HMR 7757, encoded by Dbi [MGP_CAROLIEiJ_G0014520].
- SAH [cytosol] + SAM [mitochondria] <-> SAH [mitochondria] + SAM [cytosol]. HMR_7769, encoded by Slc25a26 [MGP_CAROLIEiJ_G0028669]. PMID 14674884.
- ATP [mitochondria] + dTTP [cytosol] -> ATP [cytosol] + dTTP [mitochondria]. HMR_7833, encoded by Slc25a19 [MGP_CAROLIEiJ_G0017413].
- ADP [mitochondria] + dTTP [cytosol] -> ADP [cytosol] + dTTP [mitochondria]. HMR_7834, encoded by Slc25a19 [MGP_CAROLIEiJ_G0017413].
- ADP [mitochondria] + dCTP [cytosol] -> ADP [cytosol] + dCTP [mitochondria]. HMR_7845, encoded by Slc25a19 [MGP_CAROLIEiJ_G0017413].
- ATP [mitochondria] + dCTP [cytosol] -> ATP [cytosol] + dCTP [mitochondria]. HMR_7846, encoded by Slc25a19 [MGP_CAROLIEiJ_G0017413].
- ITP [cytosol] <-> ITP [mitochondria]. HMR_7897, no gene assigned.
- dITP [cytosol] <-> dITP [mitochondria]. HMR_7899, no gene assigned.
- 10-formyl-THF-glu(5) [mitochondria] -> 10-formyl-THF-glu(5) [cytosol]. HMR_7914, no gene assigned.
- 10-formyl-THF-glu(5) [cytosol] -> 10-formyl-THF-glu(5) [lysosome]. HMR_7915, no gene assigned.
- 10-formyl-THF-glu(6) [mitochondria] -> 10-formyl-THF-glu(6) [cytosol]. HMR_7917, no gene assigned.
- 10-formyl-THF-glu(6) [cytosol] -> 10-formyl-THF-glu(6) [lysosome]. HMR_7918, no gene assigned.
- 10-formyl-THF-glu(7) [mitochondria] -> 10-formyl-THF-glu(7) [cytosol]. HMR_7923, no gene assigned.
- 10-formyl-THF-glu(7) [cytosol] -> 10-formyl-THF-glu(7) [lysosome]. HMR_7924, no gene assigned.
- vitamin D2 [cytosol] <-> vitamin D2 [mitochondria]. HMR_7995, no gene assigned.
- 25-hydroxyvitamin D2 [cytosol] <-> 25-hydroxyvitamin D2 [mitochondria]. HMR_7998, no gene assigned.
- (24R)-24,25-dihydroxycalciol [mitochondria] -> (24R)-24,25-dihydroxycalciol [cytosol]. HMR_8000, no gene assigned.
- (24R)-24,25-dihydroxycalciol [cytosol] -> (24R)-24,25-dihydroxycalciol [extracellular]. HMR_8007, no gene assigned.
- 24R,25-dihyoxyvitamin D2 [mitochondria] -> 24R,25-dihyoxyvitamin D2 [cytosol]. HMR_8001, no gene assigned.
- 24R,25-dihyoxyvitamin D2 [cytosol] -> 24R,25-dihyoxyvitamin D2 [extracellular]. HMR_8002, no gene assigned.
- calcidiol [cytosol] <-> calcidiol [mitochondria]. HMR_8009, no gene assigned.
- L-3-amino-isobutanoate [mitochondria] -> L-3-amino-isobutanoate [cytosol]. HMR_8089, encoded by Abat [MGP_CAROLIEiJ_G0020430].
- L-3-amino-isobutanoate [cytosol] -> L-3-amino-isobutanoate [extracellular]. HMR_8090, no gene assigned.
- L-3-amino-isobutanoate [extracellular] + 2 Na+ [extracellular] <-> L-3-amino-isobutanoate [cytosol] + 2 Na+ [cytosol]. 3-Amino-Isobutyrate Transport, Sodium Symport, no gene assigned. PMID 21501141, 15058382, 18195088.
- H+ [extracellular] + L-3-amino-isobutanoate [extracellular] <-> H+ [cytosol] + L-3-amino-isobutanoate [cytosol]. 3-Amino-Isobutyrate Transport, Proton Symport, no gene assigned. PMID 21501141, 15058382, 18195088.
- pentaglutamyl-folate(THF) [mitochondria] -> pentaglutamyl-folate(THF) [cytosol]. HMR_8120, no gene assigned.
- pentaglutamyl-folate(THF) [cytosol] -> pentaglutamyl-folate(THF) [lysosome]. HMR_8119, no gene assigned.
- hexaglutamyl-folate(DHF) [mitochondria] -> hexaglutamyl-folate(DHF) [cytosol]. HMR_8122, no gene assigned.
- hexaglutamyl-folate(DHF) [cytosol] -> hexaglutamyl-folate(DHF) [lysosome]. HMR_8121, no gene assigned.
- hexaglutamyl-folate(THF) [mitochondria] -> hexaglutamyl-folate(THF) [cytosol]. HMR_8124, no gene assigned.
- hexaglutamyl-folate(THF) [cytosol] -> hexaglutamyl-folate(THF) [lysosome]. HMR_8123, no gene assigned.
- heptaglutamyl-folate(DHF) [mitochondria] -> heptaglutamyl-folate(DHF) [cytosol]. HMR_8126, no gene assigned.
- heptaglutamyl-folate(DHF) [cytosol] -> heptaglutamyl-folate(DHF) [lysosome]. HMR_8125, no gene assigned.
- heptaglutamyl-folate(THF) [mitochondria] -> heptaglutamyl-folate(THF) [cytosol]. HMR_8128, no gene assigned.
- heptaglutamyl-folate(THF) [cytosol] -> heptaglutamyl-folate(THF) [lysosome]. HMR_8127, no gene assigned.
- acetaldehyde [cytosol] <-> acetaldehyde [mitochondria]. HMR_8356, no gene assigned.
- O2- [cytosol] <-> O2- [mitochondria]. HMR_8411, no gene assigned.
- lactaldehyde [cytosol] <-> lactaldehyde [mitochondria]. HMR 8505, no gene assigned.
- (R)-S-lactoylglutathione [cytosol] <-> (R)-S-lactoylglutathione [mitochondria]. HMR 8510, no gene assigned.
- indole-3-acetaldehyde [cytosol] <-> indole-3-acetaldehyde [mitochondria]. HMR_8562, no gene assigned.
- cob(II)alamin [cytosol] -> cob(II)alamin [mitochondria]. HMR_8614, encoded by Mmaa [MGP_CAROLIEiJ_G0031248].
- N-acetyl-L-aspartate [mitochondria] -> N-acetyl-L-aspartate [cytosol]. HMR_8627, no gene assigned.
- 3 Na+ [cytosol] + N-acetyl-L-aspartate [cytosol] <-> 3 Na+ [extracellular] + N-acetyl-L-aspartate [extracellular]. Transport of N-Acetyl-L-Aspartate, no gene assigned. PMID 15836629.
- calcitroic acid [mitochondria] -> calcitroic acid [cytosol]. HMR_8655, no gene assigned.
- calcitroic acid [cytosol] -> calcitroic acid [extracellular]. HMR_8656, no gene assigned.
- corticosterone [cytosol] <-> corticosterone [mitochondria]. HMR_8680, no gene assigned.
- hydroxypyruvate [cytosol] <-> hydroxypyruvate [mitochondria]. HMR 8776, no gene assigned.
- imidazole-4-acetaldehyde [cytosol] <-> imidazole-4-acetaldehyde [mitochondria]. HMR_8785, no gene assigned.
- thiocyanate [mitochondria] -> thiocyanate [cytosol]. HMR_8848, no gene assigned.
- thiocyanate [cytosol] <-> thiocyanate [extracellular]. HMR_6514, no gene assigned.
- itaconate [cytosol] <-> itaconate [mitochondria]. HMR 9174, no gene assigned.
- agmatine [cytosol] <-> agmatine [mitochondria]. HMR_9194, no gene assigned.
- glycolate [mitochondria] <-> glycolate [cytosol]. HMR_9675, no gene assigned.
- glycolate [cytosol] -> glycolate [peroxisome]. HMR_7705, no gene assigned.
- glycolate [cytosol] <-> glycolate [extracellular]. Diffusion of Glycolate, no gene assigned.
- indoleacetate [mitochondria] <-> indoleacetate [cytosol]. HMR_9676, no gene assigned.
- indoleacetate [cytosol] <-> indoleacetate [extracellular]. Transport of Indole-3-Acetate, no gene assigned.
- L-1-pyrroline-3-hydroxy-5-carboxylate [mitochondria] <-> L-1-pyrroline-3-hydroxy-5-carboxylate [cytosol]. HMR_9677, no gene assigned.
- GO3P [peroxisome] -> GO3P [cytosol]. HMR_0707, no gene assigned. PMID 11275267.
- 20-COOH-LTB4 [cytosol] <-> 20-COOH-LTB4 [peroxisome]. HMR 1135, no gene assigned.
- 5-oxo-6-trans-LTB4 [cytosol] <-> 5-oxo-6-trans-LTB4 [peroxisome]. HMR_1144, no gene assigned.
- 3-oxo-10(R)-hydroxy-octadeca-(6E,8E,12Z)-trienoate [cytosol] <-> 3-oxo-10(R)-hydroxy-octadeca-(6E,8E,12Z)-trienoate [peroxisome]. HMR_1172, no gene assigned.
- 5-oxo-(6E)-12-epi-LTB4 [cytosol] <-> 5-oxo-(6E)-12-epi-LTB4 [peroxisome]. HMR_1188, no gene assigned.
- 3-oxo-10(S)-hydroxy-octadeca-(6E,8E,12Z)-trienoate [cytosol] <-> 3-oxo-10(S)-hydroxy-octadeca-(6E,8E,12Z)-trienoate [peroxisome]. HMR_1214, no gene assigned.
- 20-COOH-10,11-dihydro-LTB4 [cytosol] <-> 20-COOH-10,11-dihydro-LTB4 [peroxisome]. HMR 1242, no gene assigned.
- 10,11-dihydro-LTB4-CoA [cytosol] -> 10,11-dihydro-LTB4-CoA [peroxisome]. HMR_1268, no gene assigned.
- 10,11-dihydro-12-epi-LTB4 [cytosol] <-> 10,11-dihydro-12-epi-LTB4 [peroxisome]. HMR 1283, no gene assigned.
- leukotriene E4 [cytosol] -> leukotriene E4 [peroxisome]. HMR_1286, no gene assigned.
- (R)-mevalonate [cytosol] <-> (R)-mevalonate [peroxisome]. HMR_1443, encoded by Slc16a1 [MGP_CAROLIEiJ_G0025463]. PMID 17180682.
- estrone-2,3-quinone [cytosol] <-> estrone-2,3-quinone [peroxisome]. HMR_2067, no gene assigned.
- estrone-3,4-quinone [cytosol] <-> estrone-3,4-quinone [peroxisome]. HMR_2082, no gene assigned.
- 17beta-estradiol-3,4-quinone [cytosol] <-> 17beta-estradiol-3,4-quinone [peroxisome]. HMR_2093, no gene assigned.
- 17beta-estradiol-2,3-quinone [cytosol] <-> 17beta-estradiol-2,3-quinone [peroxisome]. HMR_2104, no gene assigned.
- (6Z,9Z,12Z,15Z,18Z)-tetracosapentaenoyl-CoA [cytosol] <-> (6Z,9Z,12Z,15Z,18Z)-tetracosapentaenoyl-CoA [peroxisome]. HMR_2407, encoded by Abcd1 [MGP_CAROLIEiJ_G0033157].
- (6Z,9Z,12Z,15Z,18Z,21Z)-tetracosahexaenoyl-CoA [cytosol] <-> (6Z,9Z,12Z,15Z,18Z,21Z)-tetracosahexaenoyl-CoA [peroxisome]. HMR_2509, encoded by Abcd1 [MGP_CAROLIEiJ_G0033157].
- 5-oxo-EPE [cytosol] <-> 5-oxo-EPE [peroxisome]. HMR_2547, no gene assigned.
- ATP [cytosol] + H2O [cytosol] + propanoyl-CoA [cytosol] -> ADP [cytosol] + H+ [cytosol] + Pi [cytosol] + propanoyl-CoA [peroxisome]. HMR_3008, encoded by Dusp9 [MGP_CAROLIEiJ_G0033153] or Pnck [MGP_CAROLIEiJ_G0033154] or Slc6a8 [MGP_CAROLIEiJ_G0033155] or Bcap31 [MGP_CAROLIEiJ_G0033156] or Abcd1 [MGP_CAROLIEiJ_G0033157] or Plxnb3 [MGP_CAROLIEiJ_G0033158] or Srpk3 [MGP_CAROLIEiJ_G0033159] or Idh3g [MGP_CAROLIEiJ_G0033160] or Ssr4 [MGP_CAROLIEiJ_G0033161] or Pdzd4 [MGP_CAROLIEiJ_G0033162] or L1cam [MGP_CAROLIEiJ_G0033163]. PMID 18619829.
- propanoyl-CoA [cytosol] <-> propanoyl-CoA [peroxisome]. HMR_5362, no gene assigned.
- (13Z)-eicosenoyl-CoA [cytosol] + ATP [cytosol] + H2O [cytosol] -> (13Z)-eicosenoyl-CoA [peroxisome] + ADP [cytosol] + H+ [cytosol] + Pi [cytosol]. HMR_3017, encoded by Dusp9 [MGP_CAROLIEiJ_G0033153] or Pnck [MGP_CAROLIEiJ_G0033154] or Slc6a8 [MGP_CAROLIEiJ_G0033155] or Bcap31 [MGP_CAROLIEiJ_G0033156] or Abcd1 [MGP_CAROLIEiJ_G0033157] or Plxnb3 [MGP_CAROLIEiJ_G0033158] or Srpk3 [MGP_CAROLIEiJ_G0033159] or Idh3g [MGP_CAROLIEiJ_G0033160] or Ssr4 [MGP_CAROLIEiJ_G0033161] or Pdzd4 [MGP_CAROLIEiJ_G0033162] or L1cam [MGP_CAROLIEiJ_G0033163]. PMID 18619829.
- tricosanoyl-CoA [cytosol] <-> tricosanoyl-CoA [peroxisome]. HMR 3018, encoded by Abcd1 [MGP_CAROLIEiJ_G0033157].
- (15Z)-tetracosenoyl-CoA [cytosol] -> (15Z)-tetracosenoyl-CoA [peroxisome]. HMR_3020, encoded by Abcd1 [MGP_CAROLIEiJ_G0033157].
- 12,15,18,21-tetracosatetraenoyl-CoA [cytosol] <-> 12,15,18,21-tetracosatetraenoyl-CoA [peroxisome]. HMR 3021, encoded by Abcd1 [MGP_CAROLIEiJ_G0033157].
- hexacosanoyl-CoA [cytosol] <-> hexacosanoyl-CoA [peroxisome]. HMR_3022, encoded by Abcd1 [MGP_CAROLIEiJ_G0033157]. PMID 18757502.
- hexacosenoyl-CoA [cytosol] -> hexacosenoyl-CoA [peroxisome]. HMR 3023, encoded by Abcd1 [MGP_CAROLIEiJ_G0033157].
- (9Z,12Z,15Z,18Z,21Z)-tetracosapentaenoyl-CoA [cytosol] <-> (9Z,12Z,15Z,18Z,21Z)-tetracosapentaenoyl-CoA [peroxisome]. HMR_3024, encoded by Abcd1 [MGP_CAROLIEiJ_G0033157].
- (9Z,12Z,15Z,18Z)-tetracosatetraenoyl-CoA [cytosol] <-> (9Z,12Z,15Z,18Z)-tetracosatetraenoyl-CoA [peroxisome]. HMR_3025, encoded by Abcd1 [MGP_CAROLIEiJ_G0033157].
- AMP [peroxisome] + ATP [cytosol] -> AMP [cytosol] + ATP [peroxisome]. HMR_3473, encoded by Slc25a17 [MGP_CAROLIEiJ_G0020049]. PMID 16756494, 9874197, 12445829, 14598172, 18406340, 9759482.
- H2O2 [cytosol] <-> H2O2 [peroxisome]. HMR_3947, no gene assigned.
- hydroxypyruvate [cytosol] <-> hydroxypyruvate [peroxisome]. HMR_4469, no gene assigned.
- H2O [cytosol] <-> H2O [peroxisome]. HMR_4890, no gene assigned. PMID 3888072, 4684694.
- O2 [cytosol] <-> O2 [peroxisome]. HMR_4900, no gene assigned.
- ADP [cytosol] + ATP [peroxisome] <-> ADP [peroxisome] + ATP [cytosol]. HMR_4908, encoded by Nme7 [MGP_CAROLIEiJ_G0014796] or MGP_CAROLIEiJ_G0016970 or MGP_CAROLIEiJ_G0016971 or MGP_CAROLIEiJ_G0016972 or Nme3 [MGP_CAROLIEiJ_G0021215] or Nme4 [MGP_CAROLIEiJ_G0021271] or Nme5 [MGP_CAROLIEiJ_G0022091] or Nme6 [MGP_CAROLIEiJ_G0032721]. PMID 1459, 18406340, 8132483, 14598172.
- CoA [cytosol] <-> CoA [peroxisome]. HMR_4915, no gene assigned. PMID 14598172.
- CO2 [cytosol] <-> CO2 [peroxisome]. HMR_4924, no gene assigned. PMID 3888072, 911815.
- formyl-CoA [cytosol] <-> formyl-CoA [peroxisome]. HMR_4945, no gene assigned. PMID 11300510, 16171773, 18288723, 3768436, 911815.
- H+ [cytosol] + Pi [cytosol] <-> H+ [peroxisome] + Pi [peroxisome]. HMR_5344, no gene assigned. PMID 8691743.
- PPi [cytosol] <-> PPi [peroxisome]. HMR_5346, no gene assigned. PMID 3031070, 6253473.
- Na+ [cytosol] <-> Na+ [peroxisome]. HMR_5453, no gene assigned.
- spermidine [cytosol] <-> spermidine [peroxisome]. HMR_6937, no gene assigned.
- acylglycerone-phosphate [cytosol] <-> acylglycerone-phosphate [peroxisome]. HMR_7590, no gene assigned.
- alkyl-glycerone-3-phosphate [cytosol] <-> alkyl-glycerone-3-phosphate [peroxisome]. HMR_7596, no gene assigned.
- glyoxalate [cytosol] <-> glyoxalate [peroxisome]. HMR_7707, no gene assigned.
- NAD+ [peroxisome] -> NAD+ [cytosol]. HMR_7771, no gene assigned.
- NADH [cytosol] -> NADH [peroxisome]. HMR_7775, no gene assigned.
- NADP+ [peroxisome] -> NADP+ [cytosol]. HMR_7777, no gene assigned.
- NADPH [cytosol] -> NADPH [peroxisome]. HMR_7779, no gene assigned.
- ADP [cytosol] <-> ADP [peroxisome]. HMR_7782, no gene assigned.
- AMP [cytosol] <-> AMP [peroxisome]. HMR_7783, no gene assigned.
- ATP [cytosol] <-> ATP [peroxisome]. HMR_7785, no gene assigned.
- FADH2 [cytosol] <-> FADH2 [peroxisome]. HMR_7788, no gene assigned.
- FAD [cytosol] <-> FAD [peroxisome]. HMR_7790, no gene assigned.
- 1-piperideine-6-carboxylate [cytosol] <-> 1-piperideine-6-carboxylate [peroxisome]. HMR_8020, no gene assigned.
- acetaldehyde [cytosol] <-> acetaldehyde [peroxisome]. HMR_8359, no gene assigned.
- O2- [cytosol] <-> O2- [peroxisome]. HMR_8414, no gene assigned.
- ethanol [cytosol] <-> ethanol [peroxisome]. HMR_8756, no gene assigned.
- urate [peroxisome] -> urate [cytosol]. HMR_8860, no gene assigned.
- NH3 [cytosol] <-> NH3 [peroxisome]. HMR_8926, no gene assigned.
- D-arginine [cytosol] <-> D-arginine [peroxisome]. HMR_9181, no gene assigned.
- OAA [peroxisome] <-> OAA [cytosol]. Oxaloacetate transport, glycosomal, no gene assigned.
- H+ [cytosol] + OAA [cytosol] <-> H+ [extracellular] + OAA [extracellular]. Transport of Oxaloacetate, Proton Symport (EC 5.3.2.2), no gene assigned. PMID 10722937.
- NADPH [cytosol] -> NADPH [nucleus]. HMR_9017, no gene assigned.
- leukotriene E4 [cytosol] <-> leukotriene E4 [nucleus]. HMR_1089, no gene assigned.
- acetyl-CoA [cytosol] <-> acetyl-CoA [nucleus]. HMR_1090, no gene assigned.
- H+ [cytosol] <-> H+ [nucleus]. HMR 1095, no gene assigned.
- deamido-NAD [cytosol] <-> deamido-NAD [nucleus]. HMR_4274, no gene assigned.
- NH3 [cytosol] <-> NH3 [nucleus]. HMR_4277, no gene assigned.
- CMP-N-acetylneuraminate [cytosol] <-> CMP-N-acetylneuraminate [nucleus]. HMR_4535, encoded by Slc35a1 [MGP_CAROLIEiJ_G0025881].
- 4alpha-hydroxytetrahydrobiopterin [cytosol] <-> 4alpha-hydroxytetrahydrobiopterin [nucleus]. HMR_4538, no gene assigned.
- H2O [cytosol] <-> H2O [nucleus]. HMR_4893, no gene assigned.
- O2 [cytosol] <-> O2 [nucleus]. HMR_4904, no gene assigned.
- CoA [cytosol] <-> CoA [nucleus]. HMR_4916, no gene assigned. PMID 14598172.
- PPi [cytosol] <-> PPi [nucleus]. HMR_5422, no gene assigned.
- CTP [cytosol] <-> CTP [nucleus]. HMR_5423, no gene assigned.
- thioredoxin [cytosol] <-> thioredoxin [nucleus]. HMR 6617, no gene assigned.
- oxidized thioredoxin [cytosol] <-> oxidized thioredoxin [nucleus]. HMR 6619, no gene assigned.
- 5-pp-inspP5 [cytosol] <-> 5-pp-inspP5 [nucleus]. HMR_7653, no gene assigned.
- biocytin [cytosol] <-> biocytin [nucleus]. HMR_7664, no gene assigned.
- AMP [cytosol] <-> AMP [nucleus]. HMR_7712, no gene assigned.
- H2O2 [cytosol] <-> H2O2 [nucleus]. HMR_7763, no gene assigned.
- Pi [cytosol] <-> Pi [nucleus]. HMR_7764, no gene assigned.
- SAM [cytosol] <-> SAM [nucleus]. HMR_7765, no gene assigned.
- SAH [cytosol] <-> SAH [nucleus]. HMR_7767, no gene assigned.
- NAD+ [cytosol] <-> NAD+ [nucleus]. HMR_7773, no gene assigned.
- ATP [cytosol] <-> ATP [nucleus]. HMR_7786, no gene assigned.
- GTP [cytosol] <-> GTP [nucleus]. HMR_7792, no gene assigned.
- ITP [cytosol] <-> ITP [nucleus]. HMR_7795, no gene assigned.
- UTP [cytosol] <-> UTP [nucleus]. HMR_7796, encoded by (Nup43 [MGP_CAROLIEiJ_G0015099] and Nup37 [MGP_CAROLIEiJ_G0015704] and Nup107 [MGP_CAROLIEiJ_G0015838] and Nup85 [MGP_CAROLIEiJ_G0017409] and Nup160 [MGP_CAROLIEiJ_G0023941] and Nup98 [MGP_CAROLIEiJ_G0030082] and Nup133 [MGP_CAROLIEiJ_G0031699]) or MGP_CAROLIEiJ_G0015334 or Nup88 [MGP_CAROLIEiJ_G0016654] or Nup153 [MGP_CAROLIEiJ_G0018483] or Nup58 [MGP_CAROLIEiJ_G0019373] or Nup155 [MGP_CAROLIEiJ_G0019648] or Nup50 [MGP_CAROLIEiJ_G0020119] or MGP_CAROLIEiJ_G0023389 or MGP_CAROLIEiJ_G0023391 or Nup214 [MGP_CAROLIEiJ_G0023421] or Nup35 [MGP_CAROLIEiJ_G0023709] or MGP_CAROLIEiJ_G0023710 or Nup210l [MGP_CAROLIEiJ_G0025225] or Nup42 [MGP_CAROLIEiJ_G0027004] or Nup54 [MGP_CAROLIEiJ_G0027417] or Nup205 [MGP_CAROLIEiJ_G0028218] or MGP_CAROLIEiJ_G0028649 or MGP_CAROLIEiJ_G0028674 or Leng9 [MGP_CAROLIEiJ_G0029106] or Nup93 [MGP_CAROLIEiJ_G0031395] or Nup62cl [MGP_CAROLIEiJ_G0033448].
- dITP [cytosol] <-> dITP [nucleus]. HMR_7855, no gene assigned.
- dTTP [cytosol] <-> dTTP [nucleus]. HMR_7857, no gene assigned.
- dCTP [cytosol] <-> dCTP [nucleus]. HMR_7860, no gene assigned.
- dATP [cytosol] <-> dATP [nucleus]. HMR_7861, no gene assigned.
- dGTP [cytosol] <-> dGTP [nucleus]. HMR_7862, no gene assigned.
- dIDP [cytosol] <-> dIDP [nucleus]. HMR_7877, no gene assigned.
- [protein]-N6,N6,N6-trimethyl-L-lysine [nucleus] -> [protein]-N6,N6,N6-trimethyl-L-lysine [endoplasmic reticulum]. HMR_8028, no gene assigned.
- cGMP [cytosol] <-> cGMP [nucleus]. HMR_8082, no gene assigned.
- O2- [cytosol] <-> O2- [nucleus]. HMR_8412, no gene assigned.
- DNA [cytosol] <-> DNA [nucleus]. HMR_8639, encoded by (Nup50 [MGP_CAROLIEiJ_G0020119] or MGP_CAROLIEiJ_G0028674) and (MGP_CAROLIEiJ_G0023389 or MGP_CAROLIEiJ_G0023391) and (Nup35 [MGP_CAROLIEiJ_G0023709] or MGP_CAROLIEiJ_G0023710) and Tpr [MGP_CAROLIEiJ_G0014688] and Ahctf1 [MGP_CAROLIEiJ_G0014971] and Nup43 [MGP_CAROLIEiJ_G0015099] and MGP_CAROLIEiJ_G0015334 and Nup37 [MGP_CAROLIEiJ_G0015704] and Nup107 [MGP_CAROLIEiJ_G0015838] and Nup88 [MGP_CAROLIEiJ_G0016654] and Nup85 [MGP_CAROLIEiJ_G0017409] and Nup153 [MGP_CAROLIEiJ_G0018483] and Nup58 [MGP_CAROLIEiJ_G0019373] and Nup155 [MGP_CAROLIEiJ_G0019648] and Aaas [MGP_CAROLIEiJ_G0020348] and Seh1l [MGP_CAROLIEiJ_G0022374] and Gle1 [MGP_CAROLIEiJ_G0023375] and Nup214 [MGP_CAROLIEiJ_G0023421] and Nup160 [MGP_CAROLIEiJ_G0023941] and Rae1 [MGP_CAROLIEiJ_G0024744] and Ndc1 [MGP_CAROLIEiJ_G0026252] and Nup42 [MGP_CAROLIEiJ_G0027004] and Nup54 [MGP_CAROLIEiJ_G0027417] and LOC110294039 [MGP_CAROLIEiJ_G0027836] and Nup205 [MGP_CAROLIEiJ_G0028218] and MGP_CAROLIEiJ_G0028649 and Sec13 [MGP_CAROLIEiJ_G0028740] and Nup98 [MGP_CAROLIEiJ_G0030082] and Nup93 [MGP_CAROLIEiJ_G0031395] and Ddx19b [MGP_CAROLIEiJ_G0031568] and Nup133 [MGP_CAROLIEiJ_G0031699].
- nicotinamide D-ribonucleotide [cytosol] <-> nicotinamide D-ribonucleotide [nucleus]. HMR_8789, no gene assigned.
- phosphatidylinositol-4,5-bisphosphate [cytosol] <-> phosphatidylinositol-4,5-bisphosphate [nucleus]. HMR_8837, no gene assigned.
- 1-phosphatidyl-1D-myo-inositol-4-phosphate [cytosol] <-> 1-phosphatidyl-1D-myo-inositol-4-phosphate [nucleus]. HMR_8838, no gene assigned.
- 1D-myo-inositol-1,3,4,5,6-pentakisphosphate [cytosol] <-> 1D-myo-inositol-1,3,4,5,6-pentakisphosphate [nucleus]. HMR_8839, no gene assigned.
- 1D-myo-inositol-1,3,4,6-tetrakisphosphate [cytosol] <-> 1D-myo-inositol-1,3,4,6-tetrakisphosphate [nucleus]. HMR_8840, no gene assigned.
- 1D-myo-inositol-1,4-bisphosphate [cytosol] <-> 1D-myo-inositol-1,4-bisphosphate [nucleus]. HMR_8841, no gene assigned.
- inositol-1-phosphate [cytosol] <-> inositol-1-phosphate [nucleus]. HMR_8842, no gene assigned.
- myo-inositol-hexakisphosphate [cytosol] <-> myo-inositol-hexakisphosphate [nucleus]. HMR_8843, no gene assigned.
- 1D-myo-inositol-bisdiphosphate-tetrakisphosphate [cytosol] <-> 1D-myo-inositol-bisdiphosphate-tetrakisphosphate [nucleus]. HMR_8844, no gene assigned.
- triphosphate [cytosol] <-> triphosphate [nucleus]. HMR_8845, no gene assigned.
- IDP [cytosol] <-> IDP [nucleus]. HMR_8909, no gene assigned.
- tetrahydrobiopterin [nucleus] <-> tetrahydrobiopterin [cytosol]. HMR_9673, no gene assigned.
- tetrahydrobiopterin [cytosol] <-> tetrahydrobiopterin [extracellular]. Transport of 5,6,7,8-Tetrahydrobiopterin, no gene assigned. PMID 24870542.
- 1,2-diacylglycerol-LD-TAG pool [nucleus] -> 1,2-diacylglycerol-LD-TAG pool [cytosol]. HMR 9674, no gene assigned.
- 1,2-diacylglycerol-LD-TAG pool [extracellular] <-> 1,2-diacylglycerol-LD-TAG pool [cytosol]. Diacylglycerol Transport (EC 2.7.1.107), no gene assigned.
- se-adenosylselenomethionine [cytosol] <-> se-adenosylselenomethionine [nucleus]. HMR_8638, no gene assigned.
- se-adenosyl-L-selenohomocysteine [cytosol] <-> se-adenosyl-L-selenohomocysteine [nucleus]. HMR_8642, no gene assigned.
- D-glucitol [cytosol] <-> D-glucitol [lysosome]. HMR_4314, encoded by Copa [MGP_CAROLIEiJ_G0014885] or Copg2 [MGP_CAROLIEiJ_G0028193] or Copg1 [MGP_CAROLIEiJ_G0028621] or Copb1 [MGP_CAROLIEiJ_G0030346] or Cope [MGP_CAROLIEiJ_G0031140] or Arcn1 [MGP_CAROLIEiJ_G0032125] or Copb2 [MGP_CAROLIEiJ_G0032549].
- NADPH [cytosol] -> NADPH [lysosome]. HMR_9016, no gene assigned.